L-serine biosynthesis in Bifidobacterium mongoliense DSM 21395

Class: Amino-acid biosynthesis. Proteins placed by automatic annotation (unreviewed entries).

Sub-pathway: L-serine from 3-phospho-D-glycerate
Step 2 of 3: phosphoserine transaminase (EC 2.6.1.52). Genes: BMON_0902 (A0A087BWS9)
  O-phospho-L-serine + 2-oxoglutarate = 3-phosphooxypyruvate + L-glutamate [RHEA:14329]
  4-(phosphooxy)-L-threonine + 2-oxoglutarate = (R)-3-hydroxy-2-oxo-4-phosphooxybutanoate + L-glutamate [RHEA:16573]
Step 3 of 3: phosphoserine phosphatase (EC 3.1.3.3). Genes: BMON_0100 (A0A087CAD2)
  O-phospho-L-serine + H2O = L-serine + phosphate [RHEA:21208]
  O-phospho-D-serine + H2O = D-serine + phosphate [RHEA:24873]
